D-alanine biosynthesis in Lactococcus garvieae Lg2

Class: Amino-acid biosynthesis. Proteins placed by automatic annotation (unreviewed entries).

Sub-pathway: D-alanine from L-alanine
Step 1 of 1: alanine racemase (EC 5.1.1.1). Genes: LCGL_0580 (F9VCI9)
  L-alanine = D-alanine [RHEA:20249]
